Organism: Catharanthus roseus
Source: CroseusCyc enzyme list, placed on PMN pathways by enzyme name (computationally predicted pathway/genome database)

Steps:
1. chlorophyllide b + phytyl diphosphate + 2 H+ => chlorophyll b + diphosphate (EC 2.5.1.62)
   no enzyme is linked to this step in the database
   follows step 7
2. chlorophyll b + NAD(P)H => 71-hydroxychlorophyll a + NAD(P)+ (EC 1.1.1.294)
   enzyme: chlorophyll b reductase, encoded by CRO_119218, CRO_126682
3. 71-hydroxychlorophyll a + 2 reduced ferredoxin [iron-sulfur] cluster + 2 H+ => chlorophyll a + 2 oxidized ferredoxin [iron-sulfur] cluster + H2O (EC 1.17.7.2)
   enzyme: 71-hydroxychlorophyll a reductase, encoded by CRO_119720
4. chlorophyll a + diphosphate => chlorophyllide a + phytyl diphosphate + H+ (EC 2.5.1.62)
   enzyme: chlorophyll synthetase, encoded by CRO_137394
5. chlorophyllide a + dioxygen + NADPH + H+ => 71-hydroxychlorophyllide a + H2O + NADP+ (EC 1.13.12.14)
   enzyme: Chlorophyllide a oxygenase, encoded by CRO_123656
6. 71-hydroxychlorophyllide a + dioxygen + NADPH + H+ => 71-dihydroxychlorophyllide a + H2O + NADP+ (EC 1.13.12.14)
   enzyme: 71-hydroxychlorophyllide a monooxygenase, encoded by CRO_123656
7. 71-dihydroxychlorophyllide a => chlorophyllide b + H2O (spontaneous)

Genes (5): CRO_119218, CRO_126682, CRO_119720, CRO_137394, CRO_123656

Pathway name: chlorophyll cycle

Identifier: PWY-5068
Synonyms: chlorophyll b biosynthesis
Pathway class: Chlorophyll a Biosynthesis
Linked pathways: chlorophyll a -> chlorophyll a degradation I; phytyl diphosphate -> phytyl diphosphate biosynthesis; chlorophyllide a -> 3,8-divinyl-chlorophyllide a biosynthesis I (aerobic, light-dependent)
Evidence in the reference record: computational
References: PMID 9770552

Summary (from the reference record of this pathway):
General Information: Chlorophyll a (Chla) and chlorophyll b (Chlb) are the light harvesting pigments that function to capture photons and transfer them to the reaction centers. Chla and Chlb share the same structure except for the side chain at C-7 which is a methyl group in Chla and a formyl group in Chlb. Whereas the biosynthesis of Chla has been widely reported (see chlorophyll a biosynthesis I and chlorophyll a biosynthesis II), that of Chlb has been more elusive. Although it has long been known that Chla appears before Chlb when chlorophyll synthesis begins, little was known of the formation of the formyl group of Chlb. The discovery of the chlorophyllide a oxidase (CAO) showed that this enzyme was sufficient for the transition of a- to b-type chlorophyll pigments [PMID 10758481, 10468639]. The subsequent reduction of Chlb, back to Chla (and its hydrolysis to chlorophyllide a) suggested the existence of a cyclic pathway for chlorophylls interconversion [PMID 8576141, 16228557].
